Organism: Vigna angularis

Inferred computationally, by protein orthology, from the curated rice pathway; names of forms and residue numbers follow that pathway's proteins.

Steps, following the curated links (steps without a link are placed after those that make their inputs):

Reaction 1: geranylgeranyl diphosphate->syn-copalyl diphosphate
Inputs: geranylgeranyl diphosphate
Outputs: syn-copalyl diphosphate
Takes place in: plastid stroma
Catalyst: Homologues of ent-kaurene synthase (LOC_OS04G09900.1)
Where:
  geranylgeranyl diphosphate = 2-trans,6-trans,10-trans-geranylgeranyl diphosphate
  syn-copalyl diphosphate = 5alpha,9beta,10alpha-labda-8(20),13-dien-15-yl diphosphate
  Homologues of ent-kaurene synthase (LOC_OS04G09900.1) = any of LR48_Vigan50s001300, LR48_Vigan50s001500
Followed by: step 2

Reaction 2: syn-copalyl diphosphate->9beta-pimara-7,15-diene
Inputs: syn-copalyl diphosphate
Outputs: 9beta-pimara-7,15-diene
Takes place in: plastid stroma
Catalyst: LR48_Vigan05g034400

Reaction 3: 3beta-Hydroxy-9beta-pimara-7,15-diene-19,6beta-olide->momilactone A
Inputs: 3beta-Hydroxy-9beta-pimara-7,15-diene-19,6beta-olide
Outputs: momilactone A
Takes place in: plastid stroma
Catalyst: Homologues of sex determination protein tasselseed-2 (LOC_OS04G10010.1)
Where:
  Homologues of sex determination protein tasselseed-2 (LOC_OS04G10010.1) = any of LOC108340028, LR48_Vigan08g134100, LOC108339787, LR48_Vigan08g133700, LOC108339909, LR48_Vigan10g053400, LOC108344066, LR48_Vigan10g053100

Genes (11): LOC108339787, LOC108339909, LOC108340028, LOC108344066, LR48_Vigan05g034400, LR48_Vigan08g133700, LR48_Vigan08g134100, LR48_Vigan10g053100, LR48_Vigan10g053400, LR48_Vigan50s001300, LR48_Vigan50s001500

These steps make up the pathway: Momilactone biosynthesis
Plant Reactome R-VAN-1119308; GO: diterpene phytoalexin biosynthetic process (GO:0051502)

Parent pathway: Secondary metabolism